A KEGG organism pathway
Organism: Nostoc cf. commune (Prokaryotes > Bacteria > Cyanobacteriota > Nostoc)
Genes are placed on KEGG's reference pathway by orthology. The organism may not use every step.
Only part of this genome's gene assignments is listed here.

Reactions:
2,5-Dichloro-carboxymethylenebut-2-en-4-olide => 2,5-Dichloro-4-oxohex-2-enedioate. 2,5-Dichloro-carboxymethylenebut-2-en-4-olide + H2O <=> 2,5-Dichloro-4-oxohex-2-enedioate (R06835, EC 3.1.1.45). Catalysed by carboxymethylenebutenolidase: ANSO36C_26120, ANSO36C_28190, ANSO36C_32310, ANSO36C_50970.
Chloroacetic acid => Glycolate. Chloroacetic acid + H2O <=> Glycolate + Hydrochloric acid (R05287, EC 3.8.1.2). Catalysed by 2-haloacid dehalogenase: dehII (ANSO36C_46570), ANSO36C_63080.
cis-2-Chloro-4-carboxymethylenebut-2-en-1,4-olide => 2-Chloromaleylacetate. cis-2-Chloro-4-carboxymethylenebut-2-en-1,4-olide + H2O <=> 2-Chloromaleylacetate (R05511, EC 3.1.1.45). Catalysed by carboxymethylenebutenolidase: ANSO36C_26120, ANSO36C_28190, ANSO36C_32310, ANSO36C_50970.
trans-4-Carboxymethylenebut-2-en-4-olide => 2-Maleylacetate. trans-4-Carboxymethylenebut-2-en-4-olide + H2O <=> 2-Maleylacetate (R06838, EC 3.1.1.45). Catalysed by carboxymethylenebutenolidase: ANSO36C_26120, ANSO36C_28190, ANSO36C_32310, ANSO36C_50970.
cis-4-Carboxymethylenebut-2-en-4-olide => 2-Maleylacetate. cis-4-Carboxymethylenebut-2-en-4-olide + H2O <=> 2-Maleylacetate (R03893, EC 3.1.1.45). Catalysed by carboxymethylenebutenolidase: ANSO36C_26120, ANSO36C_28190, ANSO36C_32310, ANSO36C_50970.
Protoanemonin => cis-Acetylacrylate. Protoanemonin + H2O <=> cis-Acetylacrylate (R05510, EC 3.1.1.45). Catalysed by carboxymethylenebutenolidase: ANSO36C_26120, ANSO36C_28190, ANSO36C_32310, ANSO36C_50970.
2,3,5-Trichlorodienelactone => 2,3,5-Trichloromaleylacetate. 2,3,5-Trichlorodienelactone + H2O <=> 2,3,5-Trichloromaleylacetate (R09136, EC 3.1.1.45). Catalysed by carboxymethylenebutenolidase: ANSO36C_26120, ANSO36C_28190, ANSO36C_32310, ANSO36C_50970.

This pathway is Chlorocyclohexane and chlorobenzene degradation - Nostoc cf. commune.
KEGG pathway ncf00361
Class: Metabolism > Xenobiotics biodegradation and metabolism
